A KEGG organism pathway
Organism: Desulfitobacterium dehalogenans (Prokaryotes > Bacteria > Clostridia > Desulfitobacterium)
Genes are placed on KEGG's reference pathway by orthology. The organism may not use every step.

Reactions
  L-Glutamate <=> Ammonia + 2-Oxoglutarate. L-Glutamate + NADP+ + H2O <=> 2-Oxoglutarate + Ammonia + NADPH + H+ (R00248, EC 1.4.1.13, 1.4.1.4). Catalysed by glutamate dehydrogenase (NADP+): Desde_4166; glutamate synthase (NADPH) large chain: Desde_0815; glutamate synthase (NADPH) small chain: Desde_0816, Desde_2602, Desde_2939, Desde_3920.
  L-Glutamine + 2-Oxoglutarate => L-Glutamate. 2 L-Glutamate + NADP+ <=> L-Glutamine + 2-Oxoglutarate + NADPH + H+ (R00114, EC 1.4.1.13). Catalysed by glutamate synthase (NADPH) large chain: Desde_0815; glutamate synthase (NADPH) small chain: Desde_0816, Desde_2602, Desde_2939, Desde_3920.
  L-Glutamate => L-Glutamine. ATP + L-Glutamate + Ammonia <=> ADP + Orthophosphate + L-Glutamine (R00253, EC 6.3.1.2). Catalysed by glutamine synthetase: Desde_0796, Desde_0913, Desde_1261.
  L-Glutamine => Ammonia + L-Glutamate. L-Glutamine + H2O <=> L-Glutamate + Ammonia (R00256, EC 6.3.5.5). Catalysed by carbamoyl-phosphate synthase large subunit: Desde_0350, Desde_3386; carbamoyl-phosphate synthase small subunit: Desde_3387.
  L-Glutamine => Carbamoyl phosphate. 2 ATP + L-Glutamine + HCO3- + H2O <=> 2 ADP + Orthophosphate + L-Glutamate + Carbamoyl phosphate (R00575, EC 6.3.5.5). Catalysed by carbamoyl-phosphate synthase large subunit: Desde_0350, Desde_3386; carbamoyl-phosphate synthase small subunit: Desde_3387.
  2-Oxoglutaramate => 2-Oxoglutarate. 2-Oxoglutaramate + H2O <=> 2-Oxoglutarate + Ammonia (R00269, EC 3.5.1.3). Catalysed by omega-amidase: Desde_0278.
  L-Glutamine => D-Glucosamine 6-phosphate. L-Glutamine + D-Fructose 6-phosphate <=> L-Glutamate + D-Glucosamine 6-phosphate (R00768, EC 2.6.1.16). Catalysed by glutamine---fructose-6-phosphate transaminase (isomerizing): Desde_0699.
  L-Glutamine => 5-Phosphoribosylamine. 5-Phosphoribosylamine + Diphosphate + L-Glutamate <=> L-Glutamine + 5-Phospho-alpha-D-ribose 1-diphosphate + H2O (R01072, EC 2.4.2.14). Catalysed by amidophosphoribosyltransferase: Desde_1370.
  Pyruvate => L-Alanine. L-Alanine + NAD+ + H2O <=> Pyruvate + Ammonia + NADH + H+ (R00396, EC 1.4.1.1). Catalysed by alanine dehydrogenase: Desde_1629.
  L-Alanine => Pyruvate. L-Alanine + Glyoxylate <=> Pyruvate + Glycine (R00369, EC 2.6.1.44). Catalysed by alanine-glyoxylate transaminase / serine-glyoxylate transaminase / serine-pyruvate transaminase: Desde_4163.
  2-Oxosuccinamate => Oxaloacetate. 2-Oxosuccinamate + H2O <=> Oxaloacetate + Ammonia (R00348, EC 3.5.1.3). Catalysed by omega-amidase: Desde_0278.
  L-Aspartate <=> Oxaloacetate. L-Aspartate + 2-Oxoglutarate <=> Oxaloacetate + L-Glutamate (R00355, EC 2.6.1.1). Catalysed by aspartate aminotransferase: Desde_1844.
  L-Aspartate => Oxaloacetate. L-Aspartate + H2O + Oxygen <=> Oxaloacetate + Ammonia + Hydrogen peroxide (R00357, EC 1.4.3.16). Catalysed by L-aspartate oxidase: Desde_0125.
  L-Asparagine => L-Aspartate. L-Asparagine + H2O <=> L-Aspartate + Ammonia (R00485, EC 3.5.1.1). Catalysed by L-asparaginase: Desde_2537.
  L-Aspartate => Fumarate. L-Aspartate <=> Fumarate + Ammonia (R00490, EC 4.3.1.1). Catalysed by aspartate ammonia-lyase: Desde_3729.
  L-Aspartate <=> D-Aspartate (R00491, EC 5.1.1.13). Catalysed by aspartate racemase: Desde_0555.
  L-Aspartate <=> L-Asparagine. ATP + L-Aspartate + L-Glutamine + H2O <=> AMP + Diphosphate + L-Asparagine + L-Glutamate (R00578, EC 6.3.5.4). Catalysed by asparagine synthase (glutamine-hydrolysing): Desde_0912.
  L-Aspartate => N6-(1,2-Dicarboxyethyl)-AMP. GTP + IMP + L-Aspartate <=> GDP + Orthophosphate + N6-(1,2-Dicarboxyethyl)-AMP (R01135, EC 6.3.4.4). Catalysed by adenylosuccinate synthase: Desde_4225.
  N6-(1,2-Dicarboxyethyl)-AMP => Fumarate. N6-(1,2-Dicarboxyethyl)-AMP <=> Fumarate + AMP (R01083, EC 4.3.2.2). Catalysed by adenylosuccinate lyase: Desde_1368, Desde_4226.
  L-Aspartate => N-Carbamoyl-L-aspartate. Carbamoyl phosphate + L-Aspartate <=> Orthophosphate + N-Carbamoyl-L-aspartate (R01397, EC 2.1.3.2). Catalysed by aspartate carbamoyltransferase catalytic subunit: Desde_3389.
  L-Aspartate => N-(L-Arginino)succinate. ATP + L-Citrulline + L-Aspartate <=> AMP + Diphosphate + N-(L-Arginino)succinate (R01954, EC 6.3.4.5). Catalysed by argininosuccinate synthase: Desde_0661.
  N-(L-Arginino)succinate => Fumarate. N-(L-Arginino)succinate <=> Fumarate + L-Arginine (R01086, EC 4.3.2.1). Catalysed by argininosuccinate lyase: Desde_0662.

Compounds on the reference map, across all species
Ammonia; Pyruvate; L-Glutamate; 2-Oxoglutarate; Oxaloacetate; L-Alanine; Succinate; L-Aspartate; L-Glutamine; Fumarate; L-Asparagine; Citrate; Carbamoyl phosphate; Succinate semialdehyde; 4-Aminobutanoate; D-Glucosamine 6-phosphate; D-Aspartate; N-Carbamoyl-L-aspartate; 2-Oxoglutaramate; N-Acetyl-L-aspartate; 2-Oxosuccinamate; 5-Phosphoribosylamine; N-(L-Arginino)succinate; N6-(1,2-Dicarboxyethyl)-AMP; (S)-1-Pyrroline-5-carboxylate; N-Acetylaspartylglutamate; beta-Citryl-L-glutamate; N-Acetylaspartylglutamylglutamate

This pathway is Alanine, aspartate and glutamate metabolism - Desulfitobacterium dehalogenans.
KEGG pathway ddh00250
Class: Metabolism > Amino acid metabolism

Related pathways
  Glycolysis / Gluconeogenesis; Citrate cycle (TCA cycle); Arginine biosynthesis; Purine metabolism; Pyrimidine metabolism; Glycine, serine and threonine metabolism; Monobactam biosynthesis; Lysine biosynthesis; Arginine and proline metabolism; Histidine metabolism; beta-Alanine metabolism; Cyanoamino acid metabolism; D-Amino acid metabolism; Glutathione metabolism; Amino sugar and nucleotide sugar metabolism; Pyruvate metabolism; Glyoxylate and dicarboxylate metabolism; Butanoate metabolism; C5-Branched dibasic acid metabolism; Nicotinate and nicotinamide metabolism; Pantothenate and CoA biosynthesis; Porphyrin metabolism; Nitrogen metabolism
